EMBL GEMs Sulfitobacter brevis DSM 11443: Amino acids and related molecules
Organism: Sulfitobacter brevis DSM 11443
9 reactions and 7 genes.
The model file names no subsystems; reactions are grouped by the subsystem or pathway that their identifiers have in BiGG, VMH, KEGG or MetaCyc, so a group may be only a fragment of its pathway.

reaction | equation | compartment | EC | gene rule | PMID
Arginase | L-Arginine + H2O -> Urea + L Ornithine | cytosol | 3.5.3.1 | WP_093922567.1 | -
Ornithine carbamoyltransferase | Carbamoyl phosphate + L Ornithine <-> L-Citrulline + H+ + Phosphate | cytosol | 2.1.3.3 | WP_093921884.1 | -
Gamma glutamyltransferase | Reduced glutathione + H2O <-> Cys-Gly + L-Glutamate | extracellular space | 3.4.19, 3.4.19.13 | WP_093925051.1 | -
Histidinol phosphate transaminase | L-Glutamate + 3-(Imidazol-4-yl)-2-oxopropyl phosphate -> 2-Oxoglutarate + H+ + L-Histidinol phosphate | cytosol | 2.6.1.9 | WP_093922016.1 | -
Phosphoribosyl AMP cyclohydrolase | H+ + H2O + 1-(5-Phosphoribosyl)-AMP -> 1-(5-Phosphoribosyl)-5-[(5-phosphoribosylamino)methylideneamino]imidazole-4-carboxamide | cytosol | 3.5.4.19 | WP_093922527.1 | -
L methionine R oxide reductase  trdrd | Reduced thioredoxin + L methionine R oxide -> H2O + L-Methionine + Oxidized thioredoxin | cytosol | - | WP_093923503.1 | -
L methionine R oxide  H2O2 | Hydrogen peroxide + L-Methionine -> H2O + L methionine R oxide | cytosol | - | WP_093923503.1 | -
L methionine S oxide reductase  H2O2 | Hydrogen peroxide + L-Methionine -> H2O + L Methionine S oxide | cytosol | - | WP_093923419.1 | -
L methionine S oxide reductase  trdrd | Reduced thioredoxin + L Methionine S oxide -> H2O + L-Methionine + Oxidized thioredoxin | cytosol | 1.8.4.13, 1.8.4.14 | WP_093923419.1 | -

Genes: WP_093922567.1, WP_093925051.1, WP_093922016.1, WP_093923503.1, WP_093923419.1, WP_093921884.1, WP_093922527.1